Organism: Bizionia saleffrena. Proteins placed by automatic annotation (unreviewed entries).

Sub-pathway: pyridoxal 5'-phosphate from pyridoxine 5'-phosphate
Step 1 of 1: pyridoxal 5'-phosphate synthase (EC 1.4.3.5). Genes: pdxH (ES676_10405, A0A8H2LD34)
  pyridoxine 5'-phosphate + O2 = pyridoxal 5'-phosphate + H2O2 [RHEA:15149]
  pyridoxamine 5'-phosphate + O2 + H2O = pyridoxal 5'-phosphate + H2O2 + NH4(+) [RHEA:15817]

Pathway: pyridoxal 5'-phosphate salvage (cofactor metabolism) in Bizionia saleffrena.
